Selenocysteinyl-tRNA(Sec) biosynthesis in Kocuria palustris PEL

Class: Aminoacyl-tRNA biosynthesis. Proteins placed by automatic annotation (unreviewed entries).

Sub-pathway: L-seryl-tRNA(Sec) from L-serine and tRNA(Sec)
Step 1 of 1: serine--tRNA ligase (EC 6.1.1.11). Genes: serS (C884_01560, M2YG58)
  tRNA(Ser) + L-serine + ATP = L-seryl-tRNA(Ser) + AMP + diphosphate + H(+) [RHEA:12292]
  tRNA(Sec) + L-serine + ATP = L-seryl-tRNA(Sec) + AMP + diphosphate + H(+) [RHEA:42580]
